A KEGG organism pathway
Organism: Caldicellulosiruptor saccharolyticus (Prokaryotes > Bacteria > other Bacillota > Caldicellulosiruptor)
Derived from the reference map by orthology, which does not show that the pathway is active here.

[Reactions]
Daidzin => Daidzein. Daidzin + H2O <=> Daidzein + beta-D-Glucose (R13051, EC 3.2.1.21). Catalysed by beta-glucosidase: Csac_0586, Csac_1102; beta-glucosidase: Csac_1089.
Genistin => Genistein. Genistin + H2O <=> Genistein + beta-D-Glucose (R13052, EC 3.2.1.21). Catalysed by beta-glucosidase: Csac_0586, Csac_1102; beta-glucosidase: Csac_1089.
Isoquercitrin => Quercetin. Isoquercitrin + H2O <=> Quercetin + beta-D-Glucose (R13065, EC 3.2.1.21). Catalysed by beta-glucosidase: Csac_0586, Csac_1102; beta-glucosidase: Csac_1089.
Naringenin 7-O-beta-D-glucoside => Naringenin. Naringenin 7-O-beta-D-glucoside + H2O <=> Naringenin + beta-D-Glucose (R13081, EC 3.2.1.21). Catalysed by beta-glucosidase: Csac_0586, Csac_1102; beta-glucosidase: Csac_1089.

This pathway is Degradation of flavonoids - Caldicellulosiruptor saccharolyticus.
KEGG pathway csc00946
Class: Metabolism > Biosynthesis of other secondary metabolites
